Galactose metabolism in unclassified Ruminiclostridium (metagenomic species pangenome msp_0252)
Subsystem of Gut microbiome atlas model msp_0252, a genome-scale metabolic model of unclassified Ruminiclostridium (metagenomic species pangenome msp_0252). It holds 23 reactions.
The model file names no subsystems; reactions are grouped by the subsystem or pathway that their identifiers have in BiGG, VMH, KEGG or MetaCyc, so a group may be only a fragment of its pathway.

reaction | equation | compartment | EC | gene rule | PMID
UDPglucose 4-epimerase | UDP-glucose <-> UDP-galactose | cytosol | 5.1.3.2 | - | -
UDP-D-galactopyranose furanomutase | UDP-galactose <-> UDP-D-galacto-1,4-furanose | cytosol | 5.4.99.9 | - | -
UDPglucose:alpha-D-galactose-1-phosphate uridylyltransferase | UDP-glucose + D-Galactose 1-phosphate <-> UDP-galactose + Glucose-1-phosphate | cytosol | 2.7.7.12 | - | -
Galactosylglycerol galactohydrolase | H2O + Galactosylglycerol -> Glycerol + Galactose | cytosol | 3.2.1.22 | - | -
ATP:D-galactose 1-phosphotransferase | ATP + Galactose -> ADP + D-Galactose 1-phosphate | cytosol | 2.7.1.6 | - | -
1-alpha-D-Galactosyl-myo-inositol galactohydrolase | H2O + Galactinol -> Galactose + L-Inositol | cytosol | 3.2.1.22 | - | -
Epimelibiose galactohydrolase | H2O + Epimelibiose -> Galactose + D-Mannose | cytosol | 3.2.1.22 | - | -
Melibiitol galactohydrolase | H2O + Melibiitol -> Galactose + Sorbitol | cytosol | 3.2.1.22 | - | -
D-Galactonate hydro-lyase | D-Galactonate -> H2O + 2-Dehydro-3-deoxy-D-galactonate | cytosol | 4.2.1.6 | - | -
D-Galactose 6-phosphate ketol-isomerase | 6-Phospho-D-galactose <-> D-Tagatose 6-phosphate | cytosol | 5.3.1.26 | - | -
ATP:D-tagatose-6-phosphate 1-phosphotransferase | ATP + D-Tagatose 6-phosphate -> ADP + D-Tagatose 1,6-biphosphate | cytosol | 2.7.1.11, 2.7.1.144, 2.7.1.145, 2.7.1.56 | - | -
ITP:D-Tagatose 6-phosphate 1-phosphotransferase | ITP + D-Tagatose 6-phosphate <-> IDP + D-Tagatose 1,6-biphosphate | cytosol | 2.7.1.11 | - | -
CTP:D-Tagatose 6-phosphate 1-phosphotransferase | CTP + D-Tagatose 6-phosphate -> CDP + D-Tagatose 1,6-biphosphate | cytosol | 2.7.1.11 | - | -
UTP:D-Tagatose 6-phosphate 1-phosphotransferase | UTP + D-Tagatose 6-phosphate -> UDP + D-Tagatose 1,6-biphosphate | cytosol | 2.7.1.11 | - | -
a-galactosidase (stachyose) | H2O + Stachyose -> Galactose + Melitose | cytosol | 3.2.1.22 | - | -
Raffinose galactohydrolase | H2O + Melitose -> Sucrose + Galactose | cytosol | 3.2.1.22 | - | -
alpha-D-Glucoside glucohydrolase | H2O + Sucrose -> D-Glucose + D-Fructose | cytosol | 3.2.1.20, 3.2.1.26, 3.2.1.48 | - | -
Raffinose fructohydrolase | H2O + Melitose -> D-Fructose + Melibiose | cytosol | 3.2.1.26 | - | -
alpha-D-Glucoside glucohydrolase | H2O + Melibiose -> D-Glucose + Galactose | cytosol | 3.2.1.20, 3.2.1.22 | - | -
Stachyose fructohydrolase | H2O + Stachyose -> D-Fructose + Manninotriose | cytosol | 3.2.1.26 | - | -
rxn03838 | H2O + Manninotriose -> Galactose + Melibiose | cytosol | 3.2.1.22 | - | -
Protein-N(pai)-phosphohistidine:N-Acetyl-D-galactosamine | H+ + N-Acetyl-D-chondrosamine + Protein N-pros-phosphohistidine -> N-Acetyl-D-galactosamine 6-phosphate + Protein histidine | cytosol | 2.7.1.69 | - | -
Protein-N(pai)-phosphohistidine:D-Galactosamine | H+ + D-Chondrosamine + Protein N-pros-phosphohistidine -> D-Galactosamine 6-phosphate + Protein histidine | cytosol | 2.7.1.69 | - | -